A KEGG organism pathway
Organism: Cellulomonas xiejunii (Prokaryotes > Bacteria > Actinomycetota > Cellulomonas)
Derived from the reference map by orthology, which does not show that the pathway is active here.

[Reactions]
UDP-glucose => UDP-glucuronate. UDP-glucose + H2O + 2 NAD+ <=> UDP-glucuronate + 2 NADH + 2 H+ (R00286, EC 1.1.1.22). Catalysed by UDPglucose 6-dehydrogenase: NP048_03935.
L-Ribulose 5-phosphate <=> D-Xylulose 5-phosphate (R05850, EC 5.1.3.4). Catalysed by L-ribulose-5-phosphate 4-epimerase: NP048_13935.
L-Galactose => L-Galactono-1,4-lactone. L-Galactose + NAD+ <=> L-Galactono-1,4-lactone + NADH + H+ (R07675, EC 1.1.1.122). Catalysed by D-threo-aldose 1-dehydrogenase: NP048_17960.

This pathway is Ascorbate and aldarate metabolism - Cellulomonas xiejunii.
KEGG pathway cxie00053
Class: Metabolism > Carbohydrate metabolism
